# Phosphotransferase system (PTS) - Weissella viridescens
KEGG pathway wvr02060
Organism: Weissella viridescens (Prokaryotes > Bacteria > Bacilli > Weissella)
Genes are placed on KEGG's reference pathway by orthology. The organism may not use every step.
Class: Environmental Information Processing > Membrane transport

The phosphoenolpyruvate (PEP)-dependent phosphotransferase system (PTS) is a major mechanism used by bacteria for uptake of carbohydrates, particularly hexoses, hexitols, and disaccharides, where the source of energy is from PEP. The PTS consists of two general components, enzyme I (EI) and histidine phosphocarrier protein (HPr), and of membrane-bound sugar specific permeases (enzymes II). Each enzyme II (EII) complex consists of one or two hydrophobic integral membrane domains (domains C and D) and two hydrophilic domains (domains A and B). EII complexes may exist as distinct proteins or as a single multidomain protein. The PTS catalyzes the uptake of carbohydrates and their conversion into their respective phosphoesters during transport. There are four successive phosphoryl transfers in the PTS. Initial autophosphorylation of EI, using PEP as a substrate, is followed by transfer of the phosphoryl group from EI to HPr. EIIA catalyzes the self-phosphoryl transfer from HPr after which the phosphoryl group is transferred to histidine or cysteine residues of EIIB. The sugar is transported through the membrane-bound EIIC and is phosphorylated by the appropriate sugar-specific EIIB.

Interactions and regulation (reference wiring, genes placed by orthology):
- ptsP activates IE337_06430 [ptsH] by phosphorylation.
- IE337_06430 [ptsH] activates IE337_01845 [crr], IE337_01210 [scrA], IE337_01850 [bglF], IE337_04580 [celB] and the complex of IE337_06195 [manZ] + IE337_06200 [manY] + manX by phosphorylation.
- IE337_01845 [crr] is linked to D-Glucose 6-phosphate (relation type not given).
- The complex of IE337_06195 [manZ] + IE337_06200 [manY] + manX is linked to D-Mannose 6-phosphate (relation type not given).
- IE337_01845 [crr] is linked to Maltose 6'-phosphate/D-Glucose 6-phosphate (relation type not given).
- IE337_01850 [bglF] is linked to Arbutin 6-phosphate/Salicin 6-phosphate (relation type not given).
- IE337_01210 [scrA] is linked to Sucrose 6-phosphate (relation type not given).
- IE337_01845 [crr] is linked to Arbutin 6-phosphate/Salicin 6-phosphate/6-Phospho-beta-D-glucosyl-(1,4)-D-glucose (relation type not given).
- IE337_01845 [crr] is linked to N-Acetylmuramic acid 6-phosphate (relation type not given).
- IE337_01845 [crr] is linked to alpha,alpha'-Trehalose 6-phosphate (relation type not given).
- IE337_04580 [celB] is linked to N,N'-Diacetylchitobiose 6'-phosphate/6-Phospho-beta-D-glucosyl-(1,4)-D-glucose (relation type not given).
- D-Glucose is linked to IE337_01845 [crr] (relation type not given).
- D-Mannose is linked to the complex of IE337_06195 [manZ] + IE337_06200 [manY] + manX (relation type not given).
- Maltose/D-Glucose is linked to IE337_01845 [crr] (relation type not given).
- Sucrose is linked to IE337_01210 [scrA] (relation type not given).
- Arbutin/Salicin is linked to IE337_01850 [bglF] (relation type not given).
- Arbutin/Salicin/Cellobiose is linked to IE337_01845 [crr] (relation type not given).
- alpha,alpha-Trehalose is linked to IE337_01845 [crr] (relation type not given).
- N-Acetylmuramate is linked to IE337_01845 [crr] (relation type not given).
- Cellobiose/Chitobiose is linked to IE337_04580 [celB] (relation type not given).

Genes:
- ptsP (IE337_06425): phosphoenolpyruvate--protein phosphotransferase [K08483; EC 2.7.3.9]
- IE337_06430: phosphocarrier protein HPr [K02784]
- IE337_01845: PTS glucose transporter subunit IIA [K02777; EC 2.7.1.-]
- IE337_01210: PTS transporter subunit EIIC [K02810; EC 2.7.1.211]
- IE337_01850: PTS transporter subunit EIIC [K02757; EC 2.7.1.-]
- IE337_04580: PTS sugar transporter subunit IIC [K02761]
- manX (IE337_06205): PTS mannose transporter subunit IIAB [K02794; EC 2.7.1.191]
- IE337_06200: PTS mannose/fructose/sorbose transporter subunit IIC [K02795]
- IE337_06195: PTS mannose/fructose/sorbose transporter family subunit IID [K02796]
